Pathway: Cationic antimicrobial peptide (CAMP) resistance - Staphylococcus xylosus SMQ-121
KEGG pathway sxl01503
Organism: Staphylococcus xylosus SMQ-121 (Prokaryotes > Bacteria > Bacilli > Staphylococcus)
Projected from a reference pathway through KEGG orthologs, so not all of it need apply to this organism.
Class: Human Diseases > Drug resistance: antimicrobial

[Interactions and regulation (reference wiring, genes placed by orthology)]
SXYLSMQ121_1483 [sak] inhibits Defensin alpha-1.
Polymyxin B (INN) activates SXYLSMQ121_2038 [graS].
SXYLSMQ121_2038 [graS] activates SXYLSMQ121_2039 [graR].
SXYLSMQ121_2039 [graR] induces expression of SXYLSMQ121_1843 [dltA], SXYLSMQ121_1842 [dltB], SXYLSMQ121_1841 [dltC], SXYLSMQ121_1840 [dltD] and SXYLSMQ121_1439 [mprF].
SXYLSMQ121_1840 [dltD] binds SXYLSMQ121_1842 [dltB].
SXYLSMQ121_1581 [aur] inhibits LL-37.
SXYLSMQ121_1841 [dltC] binds D-Alanine.

[Genes]
SXYLSMQ121_1164: LytH protein involved in methicillin resistance [K01448; EC 3.5.1.28]
SXYLSMQ121_1073: Serine protease, DegP/HtrA [K04771; EC 3.4.21.107]
SXYLSMQ121_1762: Serine protease, DegP/HtrA [K04771; EC 3.4.21.107]
SXYLSMQ121_2038: Putative two-component sensor histidine kinase [K19077; EC 2.7.13.3]
SXYLSMQ121_2039: Two-component response regulator BceR [K19078]
SXYLSMQ121_1843: D-alanine--poly(phosphoribitol) ligase subunit 1 [K03367; EC 6.1.1.13]
SXYLSMQ121_1842: D-alanyl transfer protein DltB [K03739]
SXYLSMQ121_1841: D-alanine--poly(phosphoribitol) ligase subunit 2 [K14188; EC 6.1.1.13]
SXYLSMQ121_1840: Poly(glycerophosphate chain) D-alanine transfer protein DltD [K03740]
SXYLSMQ121_1439: FmtC (MrpF) protein involved in methicillin resistance [K14205; EC 2.3.2.3]
SXYLSMQ121_1483: Phage-encoded staphylokinase [K14198]
SXYLSMQ121_1581: Zinc metalloproteinase precursor [K01401; EC 3.4.24.29]

[Modules complete in this genome]
Cationic antimicrobial peptide (CAMP) resistance, dltABCD operon (M00725)
Cationic antimicrobial peptide (CAMP) resistance, lysyl-phosphatidylglycerol (L-PG) synthase MprF (M00726)
